Secondary metabolism > terpenoids > methylerythritol phosphate pathway > geranylgeranyl pyrophosphate synthase
Cyanidioschyzon merolae, MapMan bin assignment (Mercator4 X4, Ensembl Plants 39)

Identifier: 9.1.2.9
Parent bin: Secondary metabolism > terpenoids > methylerythritol phosphate pathway

Genes assigned to this bin (1):
- CYME_CMK058C (geranylgeranyl diphosphate synthase, chloroplast precursor)
